Organism: Neptunomonas antarctica. Proteins placed by automatic annotation (unreviewed entries).

Sub-pathway: pyridoxine 5'-phosphate from D-erythrose 4-phosphate
Step 2 of 5: 4-phosphoerythronate dehydrogenase (EC 1.1.1.290). Genes: pdxB (SAMN05421760_102543, A0A1N7KLJ1)
  4-phospho-D-erythronate + NAD(+) = (R)-3-hydroxy-2-oxo-4-phosphooxybutanoate + NADH + H(+) [RHEA:18829]
Step 3 of 5: phosphoserine transaminase (EC 2.6.1.52). Genes: serC (SAMN05421760_1145, A0A1N7PDR3)
  4-(phosphooxy)-L-threonine + 2-oxoglutarate = (R)-3-hydroxy-2-oxo-4-phosphooxybutanoate + L-glutamate [RHEA:16573]
  O-phospho-L-serine + 2-oxoglutarate = 3-phosphooxypyruvate + L-glutamate [RHEA:14329]
Step 4 of 5: 4-hydroxythreonine-4-phosphate dehydrogenase (EC 1.1.1.262). Genes: pdxA (SAMN05421760_1011003, A0A1N7JDS2)
  4-(phosphooxy)-L-threonine + NAD(+) = 3-amino-2-oxopropyl phosphate + CO2 + NADH [RHEA:32275]
Step 5 of 5: pyridoxine 5'-phosphate synthase (EC 2.6.99.2). Genes: pdxJ (SAMN05421760_107162, A0A1N7N048)
  3-amino-2-oxopropyl phosphate + 1-deoxy-D-xylulose 5-phosphate = pyridoxine 5'-phosphate + phosphate + 2 H2O + H(+) [RHEA:15265]

Pathway: pyridoxine 5'-phosphate biosynthesis (cofactor biosynthesis) in Neptunomonas antarctica.
